Nitrotoluene degradation - Stenomitos frigidus
KEGG pathway sfri00633
Organism: Stenomitos frigidus (Prokaryotes > Bacteria > Cyanobacteriota > Stenomitos)
Genes are placed on KEGG's reference pathway by orthology. The organism may not use every step.
Only part of this genome's gene assignments is listed here.
Class: Metabolism > Xenobiotics biodegradation and metabolism

Reactions:
Trinitrotoluene => 4-Hydroxylamino-2,6-dinitrotoluene. Trinitrotoluene + 2 NADPH + 2 H+ <=> 4-Hydroxylamino-2,6-dinitrotoluene + 2 NADP+ + H2O (R08014, EC 1.-.-.-). Catalysed by N-ethylmaleimide reductase: RBJ76_27280.
Trinitrotoluene => 4-Hydroxylamino-2,6-dinitrotoluene. Trinitrotoluene + 2 NADH + 2 H+ <=> 4-Hydroxylamino-2,6-dinitrotoluene + 2 NAD+ + H2O (R08017, EC 1.-.-.-). Catalysed by N-ethylmaleimide reductase: RBJ76_27280.
Trinitrotoluene => 2-Hydroxylamino-4,6-dinitrotoluene. Trinitrotoluene + 2 NADH + 2 H+ <=> 2-Hydroxylamino-4,6-dinitrotoluene + 2 NAD+ + H2O (R08042, EC 1.-.-.-). Catalysed by N-ethylmaleimide reductase: RBJ76_27280.
